Pathway: Biosynthesis of unsaturated fatty acids - Moritella viscosa
KEGG pathway mvs01040
Organism: Moritella viscosa (Prokaryotes > Bacteria > other Gammaproteobacteria > Moritella)
The steps and any description are KEGG's general ones. This genome's genes are matched to them by orthology.
Class: Metabolism > Lipid metabolism

Reactions
* Palmitoyl-CoA => Hexadecanoic acid. Palmitoyl-CoA + H2O <=> CoA + Hexadecanoic acid (R01274, EC 3.1.2.2, 3.1.2.20, 3.1.2.-). Catalysed by acyl-CoA thioesterase I: tesA (MVIS_1071); acyl-CoA thioesterase II: tesB (MVIS_0832); acyl-CoA thioesterase: MVIS_0816.
* Stearoyl-CoA => Oleoyl-CoA. Stearoyl-CoA + 2 Ferrocytochrome b5 + Oxygen + 2 H+ <=> Oleoyl-CoA + 2 Ferricytochrome b5 + 2 H2O (R02222, EC 1.14.19.1). Catalysed by stearoyl-CoA desaturase (Delta-9 desaturase): MVIS_1629.
* Links Stearoyl-CoA and Oleoyl-CoA. Stearoyl-CoA + NADPH + H+ + Oxygen <=> Oleoyl-CoA + NADP+ + 2 H2O (R12048, EC 1.14.19.-). Catalysed by NADPH-dependent stearoyl-CoA 9-desaturase: MVIS_3961; stearoyl-CoA 9-desaturase NADPH oxidoreductase: MVIS_3962.
* Palmitoyl-CoA => Palmitoleoyl-CoA. Palmitoyl-CoA + 2 Ferrocytochrome b5 + Oxygen + 2 H+ <=> Palmitoleoyl-CoA + 2 Ferricytochrome b5 + 2 H2O (R12173, EC 1.14.19.1). Catalysed by stearoyl-CoA desaturase (Delta-9 desaturase): MVIS_1629.
